Organism: Romboutsia maritimum. Proteins placed by automatic annotation (unreviewed entries).

Member: UDP-glucose 4-epimerase (EC 5.1.3.2). Genes: galE (CHF27_009090, A0A371IS42)
  UDP-alpha-D-glucose = UDP-alpha-D-galactose [RHEA:22168]

Pathway: galactose metabolism (carbohydrate metabolism) in Romboutsia maritimum.
